Xanthomonas oryzae OS198
========================

Carbohydrate-active enzymes of this genome, by CAZy family (locus or protein name [GenBank protein]).
Taxonomy ID: 347
Lineage: cellular organisms; Bacteria; Pseudomonadati; Pseudomonadota; Gammaproteobacteria; Lysobacterales; Lysobacteraceae; Xanthomonas
Glycoside Hydrolases (GH) in 67 proteins; GlycosylTransferases (GT) in 40 proteins; Polysaccharide Lyases (PL) in 2 proteins; Carbohydrate Esterases (CE) in 6 proteins; Carbohydrate-Binding Modules (CBM) in 16 proteins

GH2
  LL916_15020 [WDN29149.1]
  LL916_02935 [WDN30758.1]
GH3
  LL916_05350 [WDN31085.1]
  LL916_17950 [WDN32199.1]
  LL916_03910 [WDN30890.1]
  LL916_15015 [WDN29148.1]
  LL916_15440 (NagZ) [WDN29207.1]
  LL916_17980 [WDN29559.1]
GH5
  LL916_07715 [WDN32080.1]
  LL916_07705 [WDN31407.1]
  LL916_07725 [WDN31408.1]
GH5+CBM2
  LL916_03355 [WDN30818.1]
GH5+CBM63
  LL916_03450 [WDN32031.1]
GH6
  LL916_03445 [WDN32030.1]
GH10
  LL916_05380 [WDN32049.1]
GH12
  LL916_11640 [WDN32124.1]
GH13
  LL916_06765 (TreY) [WDN31281.1]
  LL916_07300 (TreS) [WDN31356.1]
  LL916_07305 [WDN31357.1]
  LL916_11740 [WDN31983.1]
GH15
  LL916_14290 [WDN29040.1]
  LL916_08620 [WDN31534.1]
GH18
  LL916_15035 [WDN29151.1]
GH19
  LL916_00750 [WDN30431.1]
  LL916_22300 [WDN30191.1]
  LL916_00765 [WDN30433.1]
GH20
  LL916_15025 [WDN29150.1]
GH23
  LL916_10350 [WDN31799.1]
  LL916_19925 [WDN29848.1]
GH23+CBM50
  LL916_22840 [WDN30278.1]
  LL916_11400 [WDN31938.1]
GH28
  LL916_19585 [WDN29793.1]
GH29
  LL916_15040 [WDN29152.1]
GH29+CBMnc+CBM32
  LL916_15290 [WDN29185.1]
GH30
  LL916_01450 [WDN30546.1]
GH31
  LL916_20725 [WDN29964.1]
GH35
  LL916_14935 [WDN29134.1]
GH37
  LL916_03405 (TreA) [WDN30824.1]
GH43
  LL916_21835 [WDN30117.1]
  LL916_05410 [WDN31092.1]
GH43+CBM91
  LL916_05345 [WDN31084.1]
GH51
  LL916_12835 [WDN28841.1]
GH67
  LL916_05330 [WDN31081.1]
GH73
  LL916_19000 (FlgJ) [WDN29712.1]
GH77
  LL916_06770 (MalQ) [WDN32068.1]
GH84
  LL916_07370 [WDN31362.1]
GH92
  LL916_14945 [WDN29135.1]
GH94
  LL916_07970 [WDN32083.1]
GH98+CBM35
  LL916_02245 (fragment) [WDN30662.1]
GH103
  LL916_03090 (MltB) [WDN30779.1]
  LL916_07765 [WDN31414.1]
GH115
  LL916_07975 [WDN31440.1]
GH121
  LL916_21840 [WDN30118.1]
GH125
  LL916_14950 [WDN29136.1]
GH144
  LL916_16855 [WDN29404.1]
GH146
  LL916_21810 [WDN30115.1]
GH158
  LL916_02365 [WDN32014.1]
GH186
  LL916_07535 [WDN31388.1]
GHnc
  LL916_06840 [WDN31293.1]
  LL916_10675 (MltG) [WDN31848.1]
  LL916_03085 [WDN30778.1]
GT2
  LL916_02890 (PgaC) [WDN30751.1]
  LL916_08590 [WDN31529.1]
  LL916_15175 [WDN32164.1]
  LL916_09240 [WDN31623.1]
  LL916_10175 [WDN31770.1]
  LL916_09590 [WDN31678.1]
  LL916_21150 [WDN30032.1]
  LL916_10565 [WDN31831.1]
  LL916_08800 [WDN31561.1]
  LL916_03330 (MdoH) [WDN30815.1]
GT2+GT2
  LL916_19110 (fragment) [WDN29730.1]
GT2+GTnc
  LL916_14790 [WDN29114.1]
GT4
  LL916_22085 (GumH) [WDN30156.1]
  LL916_01695 [WDN30585.1]
  LL916_10165 [WDN31768.1]
  LL916_10885 [WDN31881.1]
  LL916_21115 [WDN30025.1]
  LL916_21120 [WDN30026.1]
GT5
  LL916_06785 (GlgA) [WDN31284.1]
GT9
  LL916_11520 [WDN31954.1]
GT19
  LL916_15930 (LpxB) [WDN29274.1]
GT20
  LL916_14285 (OtsA) [WDN29039.1]
GT25
  LL916_03725 [WDN30866.1]
GT26
  LL916_22060 [WDN30151.1]
GT28
  LL916_02440 (MurG) [WDN30689.1]
GT30
  LL916_10900 (WaaA) [WDN31884.1]
GT32
  LL916_18585 [WDN32206.1]
GT41
  LL916_01400 [WDN30538.1]
GT51
  LL916_14795 (MrcB) [WDN29115.1]
  LL916_12055 [WDN28724.1]
  LL916_15170 (MtgA) [WDN29172.1]
GT70
  LL916_22070 [WDN30153.1]
GT94
  LL916_22080 [WDN30155.1]
GT119
  LL916_03135 (RodA) [WDN30784.1]
  LL916_02445 (FtsW) [WDN30690.1]
GT121
  LL916_09235 [WDN31622.1]
  LL916_10890 [WDN31882.1]
GTnc
  LL916_10530 [WDN31826.1]
  LL916_02675 [WDN30729.1]
PL4
  LL916_11650 [WDN31972.1]
PL9
  LL916_17350 (fragment) [WDN29477.1]
CE4
  LL916_05040 (PuuE) [WDN31046.1]
CE4+GH153
  LL916_02885 (PgaB) [WDN30750.1]
CE8
  LL916_19575 [WDN29792.1]
CE9
  LL916_02900 (NagA) [WDN30753.1]
CE11
  LL916_02410 (LpxC) [WDN30683.1]
CE20
  LL916_05335 [WDN31082.1]
CBM48+GH13
  LL916_23180 (GlgX) [WDN32250.1]
  LL916_06755 (GlgX) [WDN31279.1]
  LL916_06780 [WDN31283.1]
  LL916_07295 (GlgB) [WDN31355.1]
  LL916_06775 (TreZ) [WDN31282.1]
CBM50
  LL916_09210 [WDN31617.1]
  LL916_20945 [WDN29999.1]
  LL916_03120 [WDN30782.1]